A KEGG organism pathway
Organism: Brevundimonas fontaquae (Prokaryotes > Bacteria > Alphaproteobacteria > Brevundimonas)
Genes are placed on KEGG's reference pathway by orthology. The organism may not use every step.
Only part of this genome's gene assignments is listed here.

## Genes
- petA (JX001_07130): ubiquinol-cytochrome c reductase iron-sulfur subunit [K00411; EC 7.1.1.8]

The pathway described above: Efferocytosis - Brevundimonas fontaquae
KEGG pathway bfq04148
Class: Cellular Processes > Transport and catabolism
